A KEGG organism pathway
Organism: Sus scrofa (pig) (Eukaryotes > Animals > Mammals > Artiodactyla)
Genes are placed on KEGG's reference pathway by orthology. The organism may not use every step.

[Interactions and regulation (reference wiring, genes placed by orthology)]
  NFS1 activates TST/MPST.
  TST/MPST activates MOCS3.
  CTU1B/CTU1 activates CTU2.
  NFS1 activates MOCS3.
  URM1 activates MOCS3.
  MOCS2 binds MOCS3.

[Genes]
  TST (100153230): thiosulfate sulfurtransferase isoform X1 [K01011; EC 2.8.1.1, 2.8.1.2]
  MPST (100154490): 3-mercaptopyruvate sulfurtransferase [K01011; EC 2.8.1.1, 2.8.1.2]
  MOCS2 (100512870): molybdenum cofactor synthesis 2 [K03635; EC 2.8.1.12]
  NFS1 (100156145): cysteine desulfurase, mitochondrial [K04487; EC 2.8.1.7]
  MOCS3 (100124378): adenylyltransferase and sulfurtransferase MOCS3 [K11996; EC 2.7.7.80, 2.8.1.11]
  URM1 (100154341): ubiquitin-related modifier 1 [K12161]
  CTU1B (100516084): cytoplasmic tRNA 2-thiolation protein 1 [K14168; EC 2.7.7.-]
  CTU1 (110261035): LOW QUALITY PROTEIN: cytoplasmic tRNA 2-thiolation protein 1 [K14168; EC 2.7.7.-]
  CTU2 (110260881): cytoplasmic tRNA 2-thiolation protein 2 isoform X1 [K14169]

The pathway described above: Sulfur relay system - Sus scrofa (pig)
KEGG pathway ssc04122
Class: Genetic Information Processing > Folding, sorting and degradation

Ubiquitin and ubiquitin-like proteins (Ubls) are signalling messengers that control many cellular functions, such as cell proliferation, apoptosis, and DNA repair. It is suggested that Ub-protein modification evolved from prokaryotic sulfurtransfer systems. Molybdenum cofactor (Moco) and thiamin are sulfur-containing cofactors whose biosynthesis includes a key sulfur transfer step that uses unique sulfur carrier proteins, MoaD and ThiS. Ubiquitin, MoaD, and ThiS are all structurally related proteins whose C-termini are activated through adenylation by homologous E1-like enzymes. s2T biosynthesis may share similar chemistry with Moco and thiamin synthesis. In Saccharomyces cerevisiae, Urm1 and Uba4 function as part of a ubl protein conjugation system, though they have sequence homology to bacterial sulfur-transfer enzymes and the ability to function in sulfur transfer.
